Protein degradation > peptide tagging > Membrane-anchored-Ubiquitin (MUB)-anchor addition
Galdieria sulphuraria, MapMan bin assignment (Mercator4 X4, Ensembl Plants 39)

Identifier: 19.4.5
Parent bin: Protein degradation > peptide tagging
Child terms with annotated genes: Protein degradation > peptide tagging > Membrane-anchored-Ubiquitin (MUB)-anchor addition > MUB ubiquitin-fold protein (1); Protein degradation > peptide tagging > Membrane-anchored-Ubiquitin (MUB)-anchor addition > UBC-subclass-6 conjugation E2 protein (2)

Protein degradation > peptide tagging > Membrane-anchored-Ubiquitin (MUB)-anchor addition > MUB ubiquitin-fold protein (1):
Gasu_47440

Protein degradation > peptide tagging > Membrane-anchored-Ubiquitin (MUB)-anchor addition > UBC-subclass-6 conjugation E2 protein (2):
Gasu_50250, Gasu_60520
